A KEGG organism pathway
Organism: Limimaricola variabilis (Prokaryotes > Bacteria > Alphaproteobacteria > Limimaricola)
Derived from the reference map by orthology, which does not show that the pathway is active here.

[Genes]
* T8T21_03445: Ku protein [K10979]
* ligD (T8T21_03450): DNA ligase D [K01971; EC 6.5.1.1]

This pathway is Non-homologous end-joining - Limimaricola variabilis.
KEGG pathway lvr03450
Class: Genetic Information Processing > Replication and repair
